MapMan bin: Solute transport > carrier-mediated transport > DMT superfamily > NST-TPT group > nucleotide sugar transporter (GONST1/2/3/4)
Species: Physcomitrium patens
Database: MapMan bin assignment (PLAZA 5.0)
Identifier: 24.2.1.1.4
Parent bin: Solute transport > carrier-mediated transport > DMT superfamily > NST-TPT group

Genes assigned to this bin (5):
- LOC112291443 (GDP-fucose transporter 1)
- LOC112292849 (GDP-mannose transporter GONST1)
- LOC112272959 (GDP-fucose transporter 1)
- LOC112286154 (GDP-mannose transporter GONST3)
- LOC112275539 (GDP-fucose transporter 1)
